One subsystem of AGORA2 Campylobacter hyointestinalis subsp hyointestinalis LMG 9260, a genome-scale metabolic model of Campylobacter hyointestinalis subsp hyointestinalis LMG 9260, version 2.01: 3 reactions and 6 genes.

1. 2-dehydro-3-deoxy-6-phosphogalactonate aldolase, EC 4.1.2.21
   2-Dehydro-3-deoxy-D-galactonate 6-phosphate <-> Glyceraldehyde 3-phosphate + Pyruvate  (cytosol)
   Genes: g.240203.CDS.150

2. UTP-Glucose-1-Phosphate Uridylyltransferase, EC 2.7.7.9
   D-Glucose 1-phosphate + H+ + UTP <-> Diphosphate + UDPglucose  (cytosol)
   Genes: g.240203.CDS.159

3. UDPglucose 4-Epimerase, EC 5.1.3.2
   UDPglucose <-> UDP-D-galactose(2-)  (cytosol)
   Genes: g.240203.CDS.517 or g.240203.CDS.1878 or g.240203.CDS.1635 or g.240203.CDS.66

Genes: g.240203.CDS.150, g.240203.CDS.159, g.240203.CDS.517, g.240203.CDS.1878, g.240203.CDS.1635, g.240203.CDS.66

Subsystem: Galactose metabolism